4-amino-4-deoxy-beta-L-arabinose-lipid A biosynthesis in Xenorhabdus vietnamensis

Class: Lipopolysaccharide metabolism. Proteins placed by automatic annotation (unreviewed entries).

Other members. Genes: arnT (Xvie_02431, A0A1Y2SB35)
